Target: Mrgprx2
Organism: Mus musculus (translated from human by orthology)
Evidence: text mining, prediction, high-throughput screens or automatic expansion of pathway diagrams; not curated as such by hand
Identifier: Q3UG50
Protein name: Mas-related G protein-coupled receptor member X2

Text-mined or predicted regulation:
1. Transcription factors without a cited paper, each regulates transcription of Mrgprx2: Cebpa, Ctcf, E2f1, Egr1, Foxa1, Gata2, Runx1, Stat1, Tal1, Tfap2c [PAZAR, DoRothEA confidence D]